Adenosylcobalamin biosynthesis in Sphingobium yanoikuyae ATCC 51230

Class: Cofactor biosynthesis. Proteins placed by automatic annotation (unreviewed entries).

Sub-pathway: cob(II)yrinate a,c-diamide from sirohydrochlorin (anaerobic route)
Step 10 of 10: cobyrinate a,c-diamide synthase (glutamine-hydrolyzing) (EC 6.3.5.11). Genes: cbiA (HMPREF9718_02825, K9D8R6)
  cob(II)yrinate + 2 L-glutamine + 2 ATP + 2 H2O = cob(II)yrinate a,c diamide + 2 L-glutamate + 2 ADP + 2 phosphate + 2 H(+) [RHEA:26289]

Sub-pathway: adenosylcobalamin from cob(II)yrinate a,c-diamide
Step 2 of 7: corrinoid adenosyltransferase (EC 2.5.1.17). Genes: HMPREF9718_02362 (K9CRP9)
  2 cob(II)yrinate a,c diamide + reduced [electron-transfer flavoprotein] + 2 ATP = 2 adenosylcob(III)yrinate a,c-diamide + 2 triphosphate + oxidized [electron-transfer flavoprotein] + 3 H(+) [RHEA:11528]
  2 cob(II)alamin + reduced [electron-transfer flavoprotein] + 2 ATP = 2 adenosylcob(III)alamin + 2 triphosphate + oxidized [electron-transfer flavoprotein] + 3 H(+) [RHEA:28671]
Step 2 of 7: corrinoid adenosyltransferase (EC 2.5.1.17). Genes: HMPREF9718_02847 (K9CT10)
  2 cob(II)alamin + reduced [electron-transfer flavoprotein] + 2 ATP = 2 adenosylcob(III)alamin + 2 triphosphate + oxidized [electron-transfer flavoprotein] + 3 H(+) [RHEA:28671]
  2 cob(II)yrinate a,c diamide + reduced [electron-transfer flavoprotein] + 2 ATP = 2 adenosylcob(III)yrinate a,c-diamide + 2 triphosphate + oxidized [electron-transfer flavoprotein] + 3 H(+) [RHEA:11528]
Step 5 of 7: adenosylcobinamide-phosphate guanylyltransferase (EC 2.7.7.62); adenosylcobinamide kinase (EC 2.7.1.156). Genes: HMPREF9718_02558 (K9DBY3)
  adenosylcob(III)inamide phosphate + GTP + H(+) = adenosylcob(III)inamide-GDP + diphosphate [RHEA:22712]
  adenosylcob(III)inamide + ATP = adenosylcob(III)inamide phosphate + ADP + H(+) [RHEA:15769]
  adenosylcob(III)inamide + GTP = adenosylcob(III)inamide phosphate + GDP + H(+) [RHEA:15765]
Step 7 of 7: adenosylcobinamide-GDP ribazoletransferase (EC 2.7.8.26). Genes: cobS (HMPREF9718_02555, K9D7Y1)
  alpha-ribazole + adenosylcob(III)inamide-GDP = adenosylcob(III)alamin + GMP + H(+) [RHEA:16049]
  alpha-ribazole 5'-phosphate + adenosylcob(III)inamide-GDP = adenosylcob(III)alamin 5'-phosphate + GMP + H(+) [RHEA:23560]

Not placed at a step:
Member: threonine-phosphate decarboxylase (EC 4.1.1.81). Genes: HMPREF9718_02556 (K9CSU8)
  O-phospho-L-threonine + H(+) = (R)-1-aminopropan-2-yl phosphate + CO2 [RHEA:11492]
Other members. Genes: cobD (HMPREF9718_02557, K9CS65), HMPREF9718_02822 (K9CSX6), HMPREF9718_02821 (K9CTL9), HMPREF9718_02819 (K9CWJ7), HMPREF9718_02824 (K9CWK2), cobQ (HMPREF9718_00294, K9CYK9), HMPREF9718_02820 (K9D8Q9), HMPREF9718_02818 (K9DCQ0)
